Drought escape (DE) via ABA-independent pathway

Organism: Quercus suber
Source: Plant Reactome R-QSU-9928946

Inferred computationally, by protein orthology, from the curated rice pathway; names of forms and residue numbers follow that pathway's proteins.

Part of: Mild drought

Steps:

Step 1: Expression of Hd1 (ABA-independent)
Outputs: Homologues of Hd1
Takes place in: nucleoplasm
Where:
  Homologues of Hd1 = any of gene-CFP56_40393, gene-CFP56_37761

Genes (2): gene-CFP56_37761, gene-CFP56_40393